Porphyrin metabolism - Chenopodium quinoa (quinoa)
KEGG pathway cqi00860
Organism: Chenopodium quinoa (quinoa) (Eukaryotes > Plants > Eudicots > Goosefoot family)
Genes are placed on KEGG's reference pathway by orthology. The organism may not use every step.
Only part of this genome's gene assignments is listed here.
Class: Metabolism > Metabolism of cofactors and vitamins

## Reactions
* Uroporphyrinogen III => Precorrin 2. 2 S-Adenosyl-L-methionine + Uroporphyrinogen III <=> 2 S-Adenosyl-L-homocysteine + Precorrin 2 (R03194, EC 2.1.1.107). Catalysed by uroporphyrin-III C-methyltransferase: 110688754.
* L-Glutamate => L-Glutamyl-tRNA(Glu). tRNA(Glu) + L-Glutamate + ATP <=> L-Glutamyl-tRNA(Glu) + Diphosphate + AMP (R05578, EC 6.1.1.17). Catalysed by glutamyl-tRNA synthetase: 110682100, 110700272, 110718705, 110727533.
* (S)-4-Amino-5-oxopentanoate => 5-Aminolevulinate. 5-Aminolevulinate <=> (S)-4-Amino-5-oxopentanoate (R02272, EC 5.4.3.8). Catalysed by glutamate-1-semialdehyde 2,1-aminomutase: 110703947, 110710031, 110739673.
* Hydroxymethylbilane => Uroporphyrinogen III. Hydroxymethylbilane <=> Uroporphyrinogen III + H2O (R03165, EC 4.2.1.75). Catalysed by uroporphyrinogen-III synthase: 110696595.
* Uroporphyrinogen III => Coproporphyrinogen III. Uroporphyrinogen III <=> Coproporphyrinogen III + 4 CO2 (R03197, EC 4.1.1.37). Catalysed by uroporphyrinogen decarboxylase: 110716810.
* Uroporphyrinogen I => Coproporphyrinogen I. Uroporphyrinogen I <=> Coproporphyrinogen I + 4 CO2 (R04972, EC 4.1.1.37). Catalysed by uroporphyrinogen decarboxylase: 110716810.
* Protoporphyrin => Magnesium protoporphyrin. ATP + Protoporphyrin + Magnesium cation + H2O <=> ADP + Orthophosphate + Magnesium protoporphyrin + 2 H+ (R03877, EC 6.6.1.1). Catalysed by magnesium chelatase subunit H: 110691500.
* Chlorophyllide => Chlorophyll a. Chlorophyllide + Phytyl diphosphate <=> Chlorophyll a + Diphosphate (R06284, EC 2.5.1.62). Catalysed by chlorophyll/bacteriochlorophyll a synthase: 110710703.
* Chlorophyll a => Chlorophyllide. Chlorophyll a + H2O <=> Chlorophyllide + Phytol (R05618, EC 3.1.1.14). Catalysed by chlorophyllase: 110719158.
* Bacteriochlorophyllide b => Geranylgeranyl bacteriochlorophyllide b. Bacteriochlorophyllide b + Geranylgeranyl diphosphate <=> Geranylgeranyl bacteriochlorophyllide b + Diphosphate (R11517, EC 2.5.1.133). Catalysed by chlorophyll/bacteriochlorophyll a synthase: 110710703.
* Bacteriochlorophyllide a => Geranylgeranyl bacteriochlorophyllide a. Geranylgeranyl diphosphate + Bacteriochlorophyllide a <=> Geranylgeranyl bacteriochlorophyllide a + Diphosphate (R11514, EC 2.5.1.133). Catalysed by chlorophyll/bacteriochlorophyll a synthase: 110710703.
* Chlorophyllide b => Chlorophyll b. Chlorophyllide b + Phytyl diphosphate <=> Chlorophyll b + Diphosphate (R09067, EC 2.5.1.62). Catalysed by chlorophyll/bacteriochlorophyll a synthase: 110710703.
* Chlorophyll b => Chlorophyllide b. Chlorophyll b + H2O <=> Chlorophyllide b + Phytol (R09068, EC 3.1.1.14). Catalysed by chlorophyllase: 110719158.
* Fe2+ => Fe3+. Oxygen + 4 Fe2+ + 4 H+ <=> 4 Fe3+ + 2 H2O (R00078, EC 1.16.3.1). Catalysed by ferritin heavy chain: 110699332, 110710869, 110733492, 110733889; frataxin: 110692767, 110732718.

## Modules complete in this genome
* Heme biosynthesis, plants and bacteria, glutamate => heme (M00121)
